Pathway: Arachidonic acid metabolism - Alteromonas macleodii English Channel 673
KEGG pathway amg00590
Organism: Alteromonas macleodii English Channel 673 (Prokaryotes > Bacteria > other Gammaproteobacteria > Alteromonas)
Derived from the reference map by orthology, which does not show that the pathway is active here.
Class: Metabolism > Lipid metabolism

Reactions:
  Phosphatidylcholine <=> Arachidonate. Phosphatidylcholine + H2O <=> 1-Acyl-sn-glycero-3-phosphocholine + Arachidonate (R01317, EC 3.1.1.4). Catalysed by phospholipase A1/A2: AMEC673_13075; TAG lipase / steryl ester hydrolase / phospholipase A2 / LPA acyltransferase: AMEC673_12220.
  Leukotriene A4 => Leukotriene B4. Leukotriene A4 + H2O <=> Leukotriene B4 (R03057, EC 3.3.2.6). Catalysed by leukotriene-A4 hydrolase: AMEC673_03975.
